Propanoyl-CoA degradation in Roseateles depolymerans

Class: Metabolic intermediate metabolism. Proteins placed by automatic annotation (unreviewed entries).

Sub-pathway: succinyl-CoA from propanoyl-CoA
Step 1 of 3: propionyl-CoA carboxylase (EC 6.4.1.3). Genes: RD2015_2282 (A0A0U2U3E4)
  propanoyl-CoA + hydrogencarbonate + ATP = (S)-methylmalonyl-CoA + ADP + phosphate + H(+) [RHEA:23720]
